Flagellar assembly - Rhodanobacter denitrificans
KEGG pathway rhd02040
Organism: Rhodanobacter denitrificans (Prokaryotes > Bacteria > other Gammaproteobacteria > Rhodanobacter)
Derived from the reference map by orthology, which does not show that the pathway is active here.
Class: Cellular Processes > Cell motility

Genes
  R2APBS1_2998: flagellar hook-basal body complex protein FliE [K02408]
  R2APBS1_2997: flagellar basal-body M-ring protein/flagellar hook-basal body protein FliF [K02409]
  R2APBS1_2996: flagellar motor switch protein FliG [K02410]
  R2APBS1_2995: flagellar biosynthesis/type III secretory pathway protein [K02411]
  R2APBS1_2994: flagellar protein export ATPase FliI [K02412; EC 7.4.2.8]
  R2APBS1_2993: flagellar export protein FliJ [K02413]
  R2APBS1_2992: flagellar hook-length control protein [K02414]
  R2APBS1_2991: flagellar basal body-associated protein [K02415]
  R2APBS1_2990: flagellar motor switch protein FliM [K02416]
  R2APBS1_2989: flagellar motor switch protein FliN [K02417]
  R2APBS1_2988: flagellar biosynthetic protein FliO [K02418]
  R2APBS1_2987: flagellar biosynthetic protein FliP [K02419]
  R2APBS1_2986: flagellar biosynthetic protein FliQ [K02420]
  R2APBS1_2985: flagellar biosynthetic protein FliR [K02421]
  R2APBS1_2983: flagellar biosynthesis protein FlhA [K02400]
  R2APBS1_2984: flagellar biosynthetic protein FlhB [K02401]
  R2APBS1_3018: flagella basal body P-ring formation protein FlgA [K02386]
  R2APBS1_3015: flagellar basal-body rod protein FlgB [K02387]
  R2APBS1_3014: flagellar basal-body rod protein FlgC [K02388]
  R2APBS1_3013: flagellar hook capping protein [K02389]
  R2APBS1_3012: flagellar hook-basal body protein [K02390]
  R2APBS1_3011: flagellar basal-body rod protein FlgF [K02391]
  R2APBS1_3010: flagellar basal-body rod protein FlgG [K02392]
  R2APBS1_3009: flagellar basal body L-ring protein [K02393]
  R2APBS1_3008: flagellar basal-body P-ring protein [K02394]
  R2APBS1_3007: flagellar rod assembly protein/muramidase FlgJ [K02395]
  R2APBS1_3006: flagellar hook-associated protein FlgK [K02396]
  R2APBS1_3005: flagellar hook-associated protein 3 [K02397]
  R2APBS1_3004: flagellin/flagellar hook associated protein [K02406]
  R2APBS1_3003: flagellar capping protein [K02407]
  R2APBS1_3002: flagellar biosynthetic protein FliS [K02422]
  R2APBS1_3001: hypothetical protein [K02423]
  R2APBS1_2976: flagellar motor component [K02556]
  R2APBS1_2975: flagellar motor protein [K02557]
  R2APBS1_3019: flagellar biosynthesis anti-sigma factor FlgM [K02398]
  R2APBS1_3020: flagellar biosynthesis/type III secretory pathway chaperone [K02399]
  R2APBS1_0229: RNA polymerase, sigma 70 subunit, RpoD [K03086]
  R2APBS1_2999: response regulator with CheY-like receiver, AAA-type ATPase, and DNA-binding domains [K10941]
  R2APBS1_3137: RNA polymerase, sigma 54 subunit, RpoN/SigL [K03092]
  R2APBS1_2980: RNA polymerase, sigma 28 subunit, SigD/FliA/WhiG [K02405]
